Sec pathway in Cedecea neteri SSMD04

Genome GCF_000757825.1 (Gammaproteobacteria); 7 of 9 orthologous groups present.

- SecA, Preprotein translocase subunit SecA (COG0653): JT31_RS08520 (WP_038475558.1, 901 aa)
- SecB, Preprotein translocase subunit SecB (COG1952): JT31_RS11830 (WP_038477105.1, 155 aa)
- SecE, Preprotein translocase subunit SecE (COG0690): JT31_RS11070 (WP_008460146.1, 127 aa)
- SecG, Protein translocase subunit SecG (COG1314): JT31_RS14600 (WP_038478508.1, 110 aa)
- Srp, Signal recognition particle GTPase Srp/Ffh (COG0541): JT31_RS16880 (WP_038479702.1, 453 aa)
- FtsY, Signal recognition particle GTPase FtsY (COG0552): JT31_RS13350 (WP_038477898.1, 542 aa)
- YidC, Membrane protein insertase Oxa1/YidC/SpoIIIJ (COG0706): JT31_RS12740 (WP_038477577.1, 547 aa)
Not found in this genome: SecY (COG0201), Oxa1 (COG1422)
